Lipoprotein biosynthesis (diacylglyceryl transfer) in Aerococcus urinaehominis

Class: Protein modification. Proteins placed by automatic annotation (unreviewed entries).

Member: phosphatidylglycerol--prolipoprotein diacylglyceryl transferase (EC 2.5.1.145). Genes: lgt (AWM75_05230, A0A0X8FMI6)
  L-cysteinyl-[prolipoprotein] + a 1,2-diacyl-sn-glycero-3-phospho-(1'-sn-glycerol) = an S-1,2-diacyl-sn-glyceryl-L-cysteinyl-[prolipoprotein] + sn-glycerol 1-phosphate + H(+) [RHEA:56712]
